Organism: Utricularia gibba
Source: MapMan bin assignment (PLAZA 5.0)

Genes assigned to this bin (1):
- unitig_91.g26497

MapMan bin: RNA biosynthesis > organelle machinery > RNA polymerase activities > plastid-encoded RNA polymerase (PEP) complex > core components > core component RpoC1
Identifier: 15.6.1.2.1.3
Parent bin: RNA biosynthesis > organelle machinery > RNA polymerase activities > plastid-encoded RNA polymerase (PEP) complex > core components
